Proteasome - Meyerozyma guilliermondii
KEGG pathway pgu03050
Organism: Meyerozyma guilliermondii (Eukaryotes > Fungi > Ascomycetes > Pichiomycetes)
Projected from a reference pathway through KEGG orthologs, so not all of it need apply to this organism.
Class: Genetic Information Processing > Folding, sorting and degradation

The proteasome is a protein-destroying apparatus involved in many essential cellular functions, such as regulation of cell cycle, cell differentiation, signal transduction pathways, antigen processing for appropriate immune responses, stress signaling, inflammatory responses, and apoptosis. It is capable of degrading a variety of cellular proteins in a rapid and timely fashion and most substrate proteins are modified by ubiquitin before their degradation by the proteasome. The proteasome is a large protein complex consisting of a proteolytic core called the 20S particle and ancillary factors that regulate its activity in various ways. The most common form is the 26S proteasome containing one 20S core particle and two 19S regulatory particles that enable the proteasome to degrade ubiquitinated proteins by an ATP-dependent mechanism. Another form is the immunoproteasome containing two 11S regulatory particles, PA28 alpha and PA28 beta, which are induced by interferon gamma under the conditions of intensified immune response. Other regulatory particles include PA28 gamma and PA200. Although PA28 gamma also belongs to a family of activators of the 20S proteasome, it is localized within the nucleus and forms a homoheptamer. PA28 gamma has been implicated in the regulation of cell cycle progression and apoptosis. PA200 has been identified as a large nuclear protein that stimulates proteasomal hydrolysis of peptides.

## Genes
PGUG_00756: hypothetical protein [K03033]
PGUG_02324: hypothetical protein [K06693]
PGUG_00516: hypothetical protein [K03035]
PGUG_04538: hypothetical protein [K03036]
PGUG_00775: hypothetical protein [K03037]
PGUG_02599: hypothetical protein [K03038]
PGUG_04960: hypothetical protein [K03039]
PGUG_01059: hypothetical protein [K03030]
PGUG_02119: hypothetical protein [K03031]
PGUG_04344: hypothetical protein [K10881]
PGUG_01327: hypothetical protein [K03029]
PGUG_03214: hypothetical protein [K03028]
PGUG_01717: hypothetical protein [K03032]
PGUG_01718: hypothetical protein [K03032]
PGUG_04817: hypothetical protein [K06691]
PGUG_05524: hypothetical protein [K03061]
PGUG_05101: similar to AEL011Wp [K03062]
PGUG_03744: similar to AGL043Cp [K03066]
PGUG_03825: hypothetical protein [K03064]
PGUG_04345: hypothetical protein [K03065]
PGUG_02988: hypothetical protein [K03063]
PGUG_05262: hypothetical protein [K06699]
PGUG_03520: similar to proteasome subunit [K02730; EC 3.4.25.1]
PGUG_01599: hypothetical protein [K02726; EC 3.4.25.1]
PGUG_01820: hypothetical protein [K02728; EC 3.4.25.1]
PGUG_00961: hypothetical protein [K02731; EC 3.4.25.1]
PGUG_04079: proteasome component PUP2 [K02729; EC 3.4.25.1]
PGUG_04520: hypothetical protein [K02725; EC 3.4.25.1]
PGUG_05746: hypothetical protein [K02727; EC 3.4.25.1]
PGUG_03596: similar to proteasomal subunit Pre3 [K02738; EC 3.4.25.1]
PGUG_02907: similar to potential proteasome subunit [K02739; EC 3.4.25.1]
PGUG_05013: similar to 20S proteasome peptidase [K02735; EC 3.4.25.1]
PGUG_00507: hypothetical protein [K02734; EC 3.4.25.1]
PGUG_03989: similar to AEL326Cp [K02737; EC 3.4.25.1]
PGUG_04586: hypothetical protein [K02732; EC 3.4.25.1]
PGUG_00979: hypothetical protein [K02736; EC 3.4.25.1]
PGUG_05472: hypothetical protein [K11599]
